Glutamine biosynthesis in Roseitalea porphyridii MA7-20

Genome GCF_004331955.1 (Alphaproteobacteria); 6 of 6 orthologous groups present.

- GdhA, Glutamate dehydrogenase (COG0334; EC 1.4.1.2;EC 1.4.1.4): E0E05_RS03820 (WP_131615516.1, 442 aa), E0E05_RS15375 (WP_131617508.1, 343 aa)
- GlnA, Glutamine synthetase (COG0174; EC 6.3.1.2): E0E05_RS02385 (WP_131615252.1, 492 aa), E0E05_RS02455 (WP_131615269.1, 467 aa), E0E05_RS05945 (WP_131615879.1, 435 aa), E0E05_RS06095 (WP_244597971.1, 483 aa), E0E05_RS08485 (WP_131616316.1, 468 aa)
- GltB1, Glutamate synthase domain 1 (COG0067; EC 1.4.1.13): E0E05_RS05930 (WP_131615877.1, 298 aa), E0E05_RS14755 (WP_131618064.1, 1575 aa)
- GltB2, Glutamate synthase domain 2 (COG0069; EC 1.4.1.13): E0E05_RS05940 (WP_131615878.1, 444 aa), E0E05_RS14755 (WP_131618064.1, 1575 aa)
- GltB3, Glutamate synthase domain 3 (COG0070; EC 1.4.1.13): E0E05_RS05935 (WP_192900446.1, 230 aa), E0E05_RS14755 (WP_131618064.1, 1575 aa)
- GltD, NADPH-dependent glutamate synthase small chain (COG0493; EC 1.4.1.13): E0E05_RS11590 (WP_131616858.1, 449 aa), E0E05_RS14735 (WP_131617399.1, 486 aa)
